# Terpenoid backbone biosynthesis - Nocardioides anomalus
KEGG pathway nano00900
Organism: Nocardioides anomalus (Prokaryotes > Bacteria > Actinomycetota > Nocardioides)
Genes are placed on KEGG's reference pathway by orthology. The organism may not use every step.
Only part of this genome's gene assignments is listed here.
Class: Metabolism > Metabolism of terpenoids and polyketides

Terpenoids, also known as isoprenoids, are a large class of natural products consisting of isoprene (C5) units. There are two biosynthetic pathways, the mevalonate pathway and the non-mevalonate pathway or the MEP/DOXP pathway, for the terpenoid building blocks: isopentenyl diphosphate (IPP) and dimethylallyl diphosphate (DMAPP). The action of prenyltransferases then generates higher-order building blocks: geranyl diphosphate (GPP), farsenyl diphosphate (FPP), and geranylgeranyl diphosphate (GGPP), which are the precursors of monoterpenoids (C10), sesquiterpenoids (C15), and diterpenoids (C20), respectively. Condensation of these building blocks gives rise to the precursors of sterols (C30) and carotenoids (C40). The MEP/DOXP pathway is absent in higher animals and fungi, but in green plants the MEP/DOXP and mevalonate pathways co-exist in separate cellular compartments. The MEP/DOXP pathway, operating in the plastids, is responsible for the formation of essential oil monoterpenes and linalyl acetate, some sesquiterpenes, diterpenes, and carotenoids and phytol. The mevalonate pathway, operating in the cytosol, gives rise to triterpenes, sterols, and most sesquiterpenes.

## C10-C20 isoprenoid biosynthesis, bacteria (module M00364, complete in this genome)
1. Dimethylallyl diphosphate + Isopentenyl diphosphate => Geranyl diphosphate. Dimethylallyl diphosphate + Isopentenyl diphosphate <=> Diphosphate + Geranyl diphosphate (R01658, EC 2.5.1.1). Catalysed by geranylgeranyl diphosphate synthase, type I: G5V58_07050, G5V58_16730.
2. Geranyl diphosphate + Isopentenyl diphosphate => trans,trans-Farnesyl diphosphate. Geranyl diphosphate + Isopentenyl diphosphate <=> Diphosphate + trans,trans-Farnesyl diphosphate (R02003, EC 2.5.1.10). Catalysed by geranylgeranyl diphosphate synthase, type I: G5V58_07050, G5V58_16730.
3. trans,trans-Farnesyl diphosphate + Isopentenyl diphosphate => Geranylgeranyl diphosphate. trans,trans-Farnesyl diphosphate + Isopentenyl diphosphate <=> Diphosphate + Geranylgeranyl diphosphate (R02061, EC 2.5.1.29). Catalysed by geranylgeranyl diphosphate synthase, type I: G5V58_07050, G5V58_16730.

## C5 isoprenoid biosynthesis, non-mevalonate pathway (module M00096, partly present)
1. D-Glyceraldehyde 3-phosphate + Pyruvate <=> 1-Deoxy-D-xylulose 5-phosphate. Pyruvate + D-Glyceraldehyde 3-phosphate <=> 1-Deoxy-D-xylulose 5-phosphate + CO2 (R05636, EC 2.2.1.7). Catalysed by 1-deoxy-D-xylulose-5-phosphate synthase: dxs (G5V58_09115).
2. 1-Deoxy-D-xylulose 5-phosphate => 2-C-Methyl-D-erythritol 4-phosphate. 2-C-Methyl-D-erythritol 4-phosphate + NADP+ <=> 1-Deoxy-D-xylulose 5-phosphate + NADPH + H+ (R05688, EC 1.1.1.267). Catalysed by 1-deoxy-D-xylulose-5-phosphate reductoisomerase: G5V58_06070.
3. 2-C-Methyl-D-erythritol 4-phosphate => 4-(Cytidine 5'-diphospho)-2-C-methyl-D-erythritol. 2-C-Methyl-D-erythritol 4-phosphate + CTP <=> 4-(Cytidine 5'-diphospho)-2-C-methyl-D-erythritol + Diphosphate (R05633, EC 2.7.7.60). Catalysed by 2-C-methyl-D-erythritol 4-phosphate cytidylyltransferase: G5V58_18880.
4. 4-(Cytidine 5'-diphospho)-2-C-methyl-D-erythritol => 2-Phospho-4-(cytidine 5'-diphospho)-2-C-methyl-D-erythritol. 4-(Cytidine 5'-diphospho)-2-C-methyl-D-erythritol + ATP <=> 2-Phospho-4-(cytidine 5'-diphospho)-2-C-methyl-D-erythritol + ADP (R05634, EC 2.7.1.148). Catalysed by 4-diphosphocytidyl-2-C-methyl-D-erythritol kinase: G5V58_00750.
5. 2-Phospho-4-(cytidine 5'-diphospho)-2-C-methyl-D-erythritol => 2-C-Methyl-D-erythritol 2,4-cyclodiphosphate. 2-Phospho-4-(cytidine 5'-diphospho)-2-C-methyl-D-erythritol <=> 2-C-Methyl-D-erythritol 2,4-cyclodiphosphate + CMP (R05637, EC 4.6.1.12). Catalysed by 2-C-methyl-D-erythritol 2,4-cyclodiphosphate synthase: G5V58_18840.
6. 2-C-Methyl-D-erythritol 2,4-cyclodiphosphate => 1-Hydroxy-2-methyl-2-butenyl 4-diphosphate. Reaction R08689 or R10859.
7. 1-Hydroxy-2-methyl-2-butenyl 4-diphosphate => Isopentenyl diphosphate. 1-Hydroxy-2-methyl-2-butenyl 4-diphosphate + 2 Reduced ferredoxin + 2 H+ <=> Isopentenyl diphosphate + 2 Oxidized ferredoxin + H2O (R05884, EC 1.17.7.4). Catalysed by 4-hydroxy-3-methylbut-2-en-1-yl diphosphate reductase: G5V58_17245.
8. Isopentenyl diphosphate <=> Dimethylallyl diphosphate (R01123, EC 5.3.3.2). Catalysed by isopentenyl-diphosphate Delta-isomerase: idi (G5V58_24435).

## Further reactions
* Acetyl-CoA <=> Acetoacetyl-CoA. 2 Acetyl-CoA <=> CoA + Acetoacetyl-CoA (R00238, EC 2.3.1.16, 2.3.1.9). Catalysed by acetyl-CoA C-acetyltransferase: G5V58_04555, G5V58_09175, G5V58_09840, G5V58_09910, G5V58_09980, G5V58_14335, G5V58_19080, G5V58_22090.
* Geranyl diphosphate + Isopentenyl diphosphate => 2-cis,6-trans-Farnesyl diphosphate. Geranyl diphosphate + Isopentenyl diphosphate <=> 2-cis,6-trans-Farnesyl diphosphate + Diphosphate (R08528, EC 2.5.1.68). Catalysed by short-chain Z-isoprenyl diphosphate synthase: G5V58_17405.
* 1-Hydroxy-2-methyl-2-butenyl 4-diphosphate => Dimethylallyl diphosphate. Dimethylallyl diphosphate + 2 Oxidized ferredoxin + H2O <=> 1-Hydroxy-2-methyl-2-butenyl 4-diphosphate + 2 Reduced ferredoxin + 2 H+ (R08210, EC 1.17.7.4). Catalysed by 4-hydroxy-3-methylbut-2-en-1-yl diphosphate reductase: G5V58_17245.
* trans,trans-Farnesyl diphosphate => di-trans,poly-cis-Undecaprenyl diphosphate. trans,trans-Farnesyl diphosphate + 8 Isopentenyl diphosphate <=> di-trans,poly-cis-Undecaprenyl diphosphate + 8 Diphosphate (R06447, EC 2.5.1.31). Catalysed by undecaprenyl diphosphate synthase: G5V58_08130.

## Modules complete in this genome
* C10-C20 isoprenoid biosynthesis, bacteria (M00364)
* C10-C20 isoprenoid biosynthesis, archaea (M00365)
